Ndufb3
Organism: Mus musculus (translated from human by orthology)
Evidence: text mining, prediction, high-throughput screens or automatic expansion of pathway diagrams; not curated as such by hand
Identifier: Q9CQZ6
Protein name: NADH dehydrogenase [ubiquinone] 1 beta subcomplex subunit 3

Text-mined or predicted regulation:
- Transcription factors without a cited paper, each regulates transcription of Ndufb3: Ets1, Fos, Hnf4a [PAZAR, DoRothEA confidence D]; Myc [RegNetwork, TRED, DoRothEA confidence D]; Tgif2, Zzz3 [ReMap, DoRothEA confidence D]